A KEGG organism pathway
Organism: Sediminispirochaeta smaragdinae (Prokaryotes > Bacteria > Spirochaetota > Sediminispirochaeta)
Projected from a reference pathway through KEGG orthologs, so not all of it need apply to this organism.

[Reactions]
  Nicotinate D-ribonucleotide <=> Deamino-NAD+. ATP + Nicotinate D-ribonucleotide <=> Diphosphate + Deamino-NAD+ (R03005, EC 2.7.7.1, 2.7.7.18). Catalysed by nicotinate-nucleotide adenylyltransferase: Spirs_1806; HTH-type transcriptional regulator, transcriptional repressor of NAD biosynthesis genes: Spirs_1126.
  Deamino-NAD+ => NAD+. ATP + Deamino-NAD+ + L-Glutamine + H2O <=> AMP + Diphosphate + NAD+ + L-Glutamate (R00257, EC 6.3.5.1). Catalysed by NAD+ synthase (glutamine-hydrolysing): Spirs_0265.
  Nicotinate D-ribonucleotide <=> Nicotinate. Nicotinate D-ribonucleotide + Diphosphate + ADP + Orthophosphate <=> Nicotinate + 5-Phospho-alpha-D-ribose 1-diphosphate + ATP + H2O + H+ (R01724, EC 6.3.4.21). Catalysed by nicotinate phosphoribosyltransferase: Spirs_2906.
  Nicotinate D-ribonucleotide => Nicotinate D-ribonucleoside. Nicotinate D-ribonucleotide + H2O <=> Nicotinate D-ribonucleoside + Orthophosphate (R03346, EC 3.1.3.5). Catalysed by 5'-nucleotidase: Spirs_3233; 5'/3'-nucleotidase: Spirs_3174; 5'-nucleotidase / UDP-sugar diphosphatase: Spirs_1043.
  Nicotinate D-ribonucleoside <=> Nicotinate. Nicotinate D-ribonucleoside + Orthophosphate <=> Nicotinate + alpha-D-Ribose 1-phosphate + H+ (R02295, EC 2.4.2.1). Catalysed by purine-nucleoside phosphorylase: Spirs_4139.
  Nicotinamide => Nicotinate. Nicotinamide + H2O <=> Nicotinate + Ammonia (R01268, EC 3.5.1.19). Catalysed by nicotinamidase/pyrazinamidase: Spirs_1425.
  Nicotinamide D-ribonucleotide <=> NAD+. ATP + Nicotinamide D-ribonucleotide <=> Diphosphate + NAD+ (R00137, EC 2.7.7.1, 2.7.7.18). Catalysed by nicotinate-nucleotide adenylyltransferase: Spirs_1806; HTH-type transcriptional regulator, transcriptional repressor of NAD biosynthesis genes: Spirs_1126.
  NAD+ => NADP+. ATP + NAD+ <=> ADP + NADP+ (R00104, EC 2.7.1.23). Catalysed by NAD+ kinase: Spirs_1534.
  Nicotinamide D-ribonucleotide => Nicotinamide-beta-riboside. Nicotinamide D-ribonucleotide + H2O <=> Nicotinamide-beta-riboside + Orthophosphate (R02323, EC 3.1.3.5). Catalysed by 5'-nucleotidase: Spirs_3233; 5'/3'-nucleotidase: Spirs_3174; 5'-nucleotidase / UDP-sugar diphosphatase: Spirs_1043.
  Nicotinamide-beta-riboside <=> Nicotinamide. Nicotinamide-beta-riboside + Orthophosphate <=> Nicotinamide + alpha-D-Ribose 1-phosphate (R02294, EC 2.4.2.1). Catalysed by purine-nucleoside phosphorylase: Spirs_4139.
  Nicotinamide-beta-riboside => Nicotinamide D-ribonucleotide. ATP + Nicotinamide-beta-riboside <=> ADP + Nicotinamide D-ribonucleotide (R02324, EC 2.7.1.22). Catalysed by HTH-type transcriptional regulator, transcriptional repressor of NAD biosynthesis genes: Spirs_1126.

Name of this pathway: Nicotinate and nicotinamide metabolism - Sediminispirochaeta smaragdinae
KEGG pathway ssm00760
Class: Metabolism > Metabolism of cofactors and vitamins
